Organism: Lactococcus lactis 1064-C11
Source: Lactococcus_lactis_1064_C11_PGDB PathoLogic 1.0 (computationally predicted pathway/genome database)

Reaction steps:
1. phosphate + maltose => β-D-glucopyranose 1-phosphate + D-glucopyranose (EC 2.4.1.8)
   enzyme: Maltose phosphorylase, encoded by malP (PPHIGDPK_00418)
2. β-D-glucopyranose 1-phosphate <=> β-D-glucose 6-phosphate (EC 5.4.2.6)
   enzyme: Beta-phosphoglucomutase, encoded by pgmB (PPHIGDPK_00909)

Genes (2): malP, pgmB

This is the pathway maltose degradation

Identifier: MALTOSECAT-PWY
Synonyms: maltose catabolism
Pathway class: Sugar Degradation
Evidence: experimental
